Peptidoglycan biosynthesis in Cryobacterium arcticum

Class: Cell wall biogenesis. Proteins placed by automatic annotation (unreviewed entries).

Member: D-alanine--D-alanine ligase (EC 6.3.2.4). Genes: ddl (PA27867_2138, A0A1B1BKG7), ddl (PA27867_3822, A0A1B1BQ86), ddl (CTB96_14785, A0A317ZS23), ddl (CTB96_04775, A0A318A2K4)
  2 D-alanine + ATP = D-alanyl-D-alanine + ADP + phosphate + H(+) [RHEA:11224]
Member: UDP-N-acetylmuramate dehydrogenase (EC 1.3.1.98). Genes: murB (PA27867_0293, A0A1B1BFD0), murB (CTB96_00370, A0A318A0R9)
  UDP-N-acetyl-alpha-D-muramate + NADP(+) = UDP-N-acetyl-3-O-(1-carboxyvinyl)-alpha-D-glucosamine + NADPH + H(+) [RHEA:12248]
Member: glutamate racemase (EC 5.1.1.3). Genes: murI (PA27867_0938, A0A1B1BH15), murI (CTB96_06335, A0A317ZTZ7)
  L-glutamate = D-glutamate [RHEA:12813]
Member: UDP-N-acetylmuramoyl-L-alanine--D-glutamate ligase (EC 6.3.2.9). Genes: murD (PA27867_1581, A0A1B1BJ36), murD (CTB96_11995, A0A317ZRQ6)
  UDP-N-acetyl-alpha-D-muramoyl-L-alanine + D-glutamate + ATP = UDP-N-acetyl-alpha-D-muramoyl-L-alanyl-D-glutamate + ADP + phosphate + H(+) [RHEA:16429]
Member: UDP-N-acetylglucosamine 1-carboxyvinyltransferase (EC 2.5.1.7). Genes: murA (PA27867_2141, A0A1B1BL56), murA (CTB96_14800, A0A317ZXN8)
  phosphoenolpyruvate + UDP-N-acetyl-alpha-D-glucosamine = UDP-N-acetyl-3-O-(1-carboxyvinyl)-alpha-D-glucosamine + phosphate [RHEA:18681]
Member: UDP-N-acetylmuramate--L-alanine ligase (EC 6.3.2.8). Genes: murC (PA27867_1584, A0A1B1BJ33), murC (CTB96_12010, A0A317ZNH1)
  UDP-N-acetyl-alpha-D-muramate + L-alanine + ATP = UDP-N-acetyl-alpha-D-muramoyl-L-alanine + ADP + phosphate + H(+) [RHEA:23372]
Member: UDP-N-acetylmuramoyl-tripeptide--D-alanyl-D-alanine ligase (EC 6.3.2.10). Genes: murF (PA27867_1579, A0A1B1BJ52), murF (CTB96_11985, A0A317ZQP2)
  D-alanyl-D-alanine + UDP-N-acetyl-alpha-D-muramoyl-L-alanyl-gamma-D-glutamyl-meso-2,6-diaminopimelate + ATP = UDP-N-acetyl-alpha-D-muramoyl-L-alanyl-gamma-D-glutamyl-meso-2,6-diaminopimeloyl-D-alanyl-D-alanine + ADP + phosphate + H(+) [RHEA:28374]
Member: phospho-N-acetylmuramoyl-pentapeptide-transferase (EC 2.7.8.13). Genes: mraY (PA27867_1580, A0A1B1BIS9), mraY (CTB96_11990, A0A317ZRQ8)
  UDP-N-acetyl-alpha-D-muramoyl-L-alanyl-gamma-D-glutamyl-meso-2,6-diaminopimeloyl-D-alanyl-D-alanine + di-trans,octa-cis-undecaprenyl phosphate = di-trans,octa-cis-undecaprenyl diphospho-N-acetyl-alpha-D-muramoyl-L-alanyl-D-glutamyl-meso-2,6-diaminopimeloyl-D-alanyl-D-alanine + UMP [RHEA:28386]
Member: undecaprenyldiphospho-muramoylpentapeptide beta-N-acetylglucosaminyltransferase (EC 2.4.1.227). Genes: murG (PA27867_1583, A0A1B1BJ12), murG (CTB96_12005, A0A317ZT30)
  di-trans,octa-cis-undecaprenyl diphospho-N-acetyl-alpha-D-muramoyl-L-alanyl-D-glutamyl-meso-2,6-diaminopimeloyl-D-alanyl-D-alanine + UDP-N-acetyl-alpha-D-glucosamine = di-trans,octa-cis-undecaprenyl diphospho-[N-acetyl-alpha-D-glucosaminyl-(1->4)]-N-acetyl-alpha-D-muramoyl-L-alanyl-D-glutamyl-meso-2,6-diaminopimeloyl-D-alanyl-D-alanine + UDP + H(+) [RHEA:31227]
Member: lipid II isoglutaminyl synthase (glutamine-hydrolyzing) (EC 6.3.5.13); glutaminase (EC 3.5.1.2). Genes: gatD (PA27867_1708, A0A1B1BJ77), gatD (CTB96_12675, A0A317ZS79)
  beta-D-GlcNAc-(1->4)-Mur2Ac(oyl-L-Ala-gamma-D-Glu-L-Lys-D-Ala-D-Ala)-di-trans,octa-cis-undecaprenyl diphosphate + L-glutamine + ATP + H2O = beta-D-GlcNAc-(1->4)-Mur2Ac(oyl-L-Ala-D-isoglutaminyl-L-Lys-D-Ala-D-Ala)-di-trans,octa-cis-undecaprenyl diphosphate + L-glutamate + ADP + phosphate + H(+) [RHEA:57928]
  L-glutamine + H2O = L-glutamate + NH4(+) [RHEA:15889]
Member: lipid II isoglutaminyl synthase (glutamine-hydrolyzing) (EC 6.3.5.13). Genes: murT (CTB96_12670, A0A317ZR81)
  beta-D-GlcNAc-(1->4)-Mur2Ac(oyl-L-Ala-gamma-D-Glu-L-Lys-D-Ala-D-Ala)-di-trans,octa-cis-undecaprenyl diphosphate + L-glutamine + ATP + H2O = beta-D-GlcNAc-(1->4)-Mur2Ac(oyl-L-Ala-D-isoglutaminyl-L-Lys-D-Ala-D-Ala)-di-trans,octa-cis-undecaprenyl diphosphate + L-glutamate + ADP + phosphate + H(+) [RHEA:57928]
  beta-D-GlcNAc-(1->4)-Mur2Ac(oyl-L-Ala-gamma-D-O-P-Glu-L-Lys-D-Ala-D-Ala)-di-trans,octa-cis-undecaprenyl diphosphate + NH4(+) = beta-D-GlcNAc-(1->4)-Mur2Ac(oyl-L-Ala-D-isoglutaminyl-L-Lys-D-Ala-D-Ala)-di-trans,octa-cis-undecaprenyl diphosphate + phosphate + H(+) [RHEA:57932]
  beta-D-GlcNAc-(1->4)-Mur2Ac(oyl-L-Ala-gamma-D-Glu-L-Lys-D-Ala-D-Ala)-di-trans,octa-cis-undecaprenyl diphosphate + ATP = beta-D-GlcNAc-(1->4)-Mur2Ac(oyl-L-Ala-gamma-D-O-P-Glu-L-Lys-D-Ala-D-Ala)-di-trans,octa-cis-undecaprenyl diphosphate + ADP [RHEA:59488]
Member: lipid II isoglutaminyl synthase (glutamine-hydrolyzing) (EC 6.3.5.13). Genes: murT (PA27867_1707, A0A1B1BJE6)
  beta-D-GlcNAc-(1->4)-Mur2Ac(oyl-L-Ala-gamma-D-Glu-L-Lys-D-Ala-D-Ala)-di-trans,octa-cis-undecaprenyl diphosphate + L-glutamine + ATP + H2O = beta-D-GlcNAc-(1->4)-Mur2Ac(oyl-L-Ala-D-isoglutaminyl-L-Lys-D-Ala-D-Ala)-di-trans,octa-cis-undecaprenyl diphosphate + L-glutamate + ADP + phosphate + H(+) [RHEA:57928]
  beta-D-GlcNAc-(1->4)-Mur2Ac(oyl-L-Ala-gamma-D-Glu-L-Lys-D-Ala-D-Ala)-di-trans,octa-cis-undecaprenyl diphosphate + ATP = beta-D-GlcNAc-(1->4)-Mur2Ac(oyl-L-Ala-gamma-D-O-P-Glu-L-Lys-D-Ala-D-Ala)-di-trans,octa-cis-undecaprenyl diphosphate + ADP [RHEA:59488]
  beta-D-GlcNAc-(1->4)-Mur2Ac(oyl-L-Ala-gamma-D-O-P-Glu-L-Lys-D-Ala-D-Ala)-di-trans,octa-cis-undecaprenyl diphosphate + NH4(+) = beta-D-GlcNAc-(1->4)-Mur2Ac(oyl-L-Ala-D-isoglutaminyl-L-Lys-D-Ala-D-Ala)-di-trans,octa-cis-undecaprenyl diphosphate + phosphate + H(+) [RHEA:57932]
Other members. Genes: murE (PA27867_0054, A0A1B1BEU6), PA27867_1578 (A0A1B1BIU9), murE (CTB96_11980, A0A317ZQW0), murE (CTB96_05225, A0A317ZY75)
